One subsystem of EMBL GEMs Dechloromonas agitata is5, a genome-scale metabolic model of Dechloromonas agitata is5: 11 reactions and 13 genes.
The model file names no subsystems; reactions are grouped by the subsystem or pathway that their identifiers have in BiGG, VMH, KEGG or MetaCyc, so a group may be only a fragment of its pathway.

reaction | equation | compartment | EC | gene rule | PMID
Glycolaldehyde dehydrogenase | Glycolaldehyde + H2O + Nicotinamide adenine dinucleotide -> Glycolate + 2 H+ + Nicotinamide adenine dinucleotide - reduced | cytosol | 1.2.1.21 | - | -
Dihydrofolate reductase | 7,8-Dihydrofolate + Nicotinamide adenine dinucleotide phosphate <-> Nicotinamide adenine dinucleotide phosphate - reduced + Folate | cytosol | - | WP_051453086.1 | -
Folate reductase | Nicotinamide adenine dinucleotide phosphate - reduced + Folate -> 7,8-Dihydrofolate + Nicotinamide adenine dinucleotide phosphate | cytosol | 1.5.1.3 | WP_027457516.1 | -
5 formethyltetrahydrofolate cyclo ligase | 5-Formyltetrahydrofolate + ATP -> ADP + 5,10-Methenyltetrahydrofolate + Phosphate | cytosol | 6.3.3.2 | WP_027457071.1 | -
Methenyltetrahydrofolate cyclohydrolase | H2O + 5,10-Methenyltetrahydrofolate <-> 10-Formyltetrahydrofolate + H+ | cytosol | 3.5.4.9 | WP_027456609.1 | -
Formyltetrahydrofolate deformylase | 10-Formyltetrahydrofolate + H2O -> Formate + H+ + 5,6,7,8-Tetrahydrofolate | cytosol | 3.5.1.10 | WP_027456930.1 | -
Glycine Cleavage System | Glycine + Nicotinamide adenine dinucleotide + 5,6,7,8-Tetrahydrofolate -> CO2 + 5,10-Methylenetetrahydrofolate + Nicotinamide adenine dinucleotide - reduced + Ammonium | cytosol | 2.1.2.10 | (WP_027456616.1 and WP_027458232.1 and WP_027458233.1 and WP_027458234.1) or (WP_027458098.1 and WP_027458232.1 and WP_027458233.1 and WP_027458234.1) | -
Methylenetetrahydrofolate dehydrogenase (NADP) | 5,10-Methylenetetrahydrofolate + Nicotinamide adenine dinucleotide phosphate <-> 5,10-Methenyltetrahydrofolate + Nicotinamide adenine dinucleotide phosphate - reduced | cytosol | 1.5.1.5 | WP_027456609.1 | -
Tetrahydrofolate aminomethyltransferase | H2O + 5,10-Methenyltetrahydrofolate -> 5-Formyltetrahydrofolate + H+ | cytosol | 2.1.2.10 | WP_027457538.1 | -
Methylenetetrahydrofolate dehydrogenase  NAD | 5,10-Methylenetetrahydrofolate + Nicotinamide adenine dinucleotide -> 5,10-Methenyltetrahydrofolate + Nicotinamide adenine dinucleotide - reduced | cytosol | 1.5.1.15 | WP_010792670.1 | -
5 10 methylenetetrahydrofolatereductase  NADPH | 2 H+ + 5,10-Methylenetetrahydrofolate + Nicotinamide adenine dinucleotide phosphate - reduced -> 5-Methyltetrahydrofolate + Nicotinamide adenine dinucleotide phosphate | cytosol | 1.5.1.20 | WP_027456799.1 | -

Genes: WP_051453086.1, WP_027457516.1, WP_027457071.1, WP_027456930.1, WP_027456616.1, WP_027458232.1, WP_027458233.1, WP_027458234.1, WP_027458098.1, WP_027456609.1, WP_010792670.1, WP_027456799.1, WP_027457538.1

Subsystem: Folate Metabolism